# Protein homeostasis > protein quality control > Hsp60 chaperone system > Hsp60-co-chaperone (Hsp10)

Organism: Trochodendron aralioides
Source: MapMan bin assignment (PLAZA 5.0)

Genes assigned to this bin (5):
TAR633G1309 TAR633G1572 TAR374G1271 TAR623G1684 TAR636G0931

Identifier: 19.1.7.3
Parent bin: Protein homeostasis > protein quality control > Hsp60 chaperone system
